A KEGG organism pathway
Organism: Paenibacillus swuensis (Prokaryotes > Bacteria > Bacilli > Paenibacillus)
Derived from the reference map by orthology, which does not show that the pathway is active here.
Only part of this genome's gene assignments is listed here.

## Reactions
  1-Hydroxymethylnaphthalene => 1-Naphthaldehyde. 1-Hydroxymethylnaphthalene + NAD+ <=> 1-Naphthaldehyde + NADH + H+ (R06917, EC 1.1.1.1). Catalysed by S-(hydroxymethyl)glutathione dehydrogenase / alcohol dehydrogenase: SY83_01940.
  (2-Naphthyl)methanol => 2-Naphthaldehyde. (2-Naphthyl)methanol + NAD+ <=> 2-Naphthaldehyde + NADH + H+ (R06927, EC 1.1.1.1). Catalysed by S-(hydroxymethyl)glutathione dehydrogenase / alcohol dehydrogenase: SY83_01940.

This pathway is Naphthalene degradation - Paenibacillus swuensis.
KEGG pathway pswu00626
Class: Metabolism > Xenobiotics biodegradation and metabolism
